Glycolysis / Gluconeogenesis - Nostoc linckia
KEGG pathway nlk00010
Organism: Nostoc linckia (Prokaryotes > Bacteria > Cyanobacteriota > Nostoc)
Derived from the reference map by orthology, which does not show that the pathway is active here.
Only part of this genome's gene assignments is listed here.
Class: Metabolism > Carbohydrate metabolism

Pyruvate oxidation, pyruvate => acetyl-CoA (module M00307, complete in this genome):
(1) Pyruvate + Thiamin diphosphate => 2-(alpha-Hydroxyethyl)thiamine diphosphate. Pyruvate + Thiamin diphosphate <=> 2-(alpha-Hydroxyethyl)thiamine diphosphate + CO2 (R00014, EC 1.2.4.1). Catalysed by pyruvate dehydrogenase E1 component subunit alpha: NIES25_15180; pyruvate dehydrogenase E1 component subunit beta: NIES25_55260.
(2) 2-(alpha-Hydroxyethyl)thiamine diphosphate + Enzyme N6-(lipoyl)lysine <=> [Dihydrolipoyllysine-residue acetyltransferase] S-acetyldihydrolipoyllysine + Thiamin diphosphate (R03270, EC 1.2.4.1). Catalysed by pyruvate dehydrogenase E1 component subunit alpha: NIES25_15180; pyruvate dehydrogenase E1 component subunit beta: NIES25_55260.
(3) [Dihydrolipoyllysine-residue acetyltransferase] S-acetyldihydrolipoyllysine <=> Acetyl-CoA + Enzyme N6-(dihydrolipoyl)lysine. Acetyl-CoA + Enzyme N6-(dihydrolipoyl)lysine <=> CoA + [Dihydrolipoyllysine-residue acetyltransferase] S-acetyldihydrolipoyllysine (R02569, EC 2.3.1.12). Catalysed by pyruvate dehydrogenase E2 component (dihydrolipoyllysine-residue acetyltransferase): NIES25_60920.
  Alternative to steps 1-3: Pyruvate => Acetyl-CoA. Pyruvate + CoA + NAD+ <=> Acetyl-CoA + CO2 + NADH + H+ (R00209, EC 1.2.1.104). Catalysed by pyruvate dehydrogenase E1 component subunit alpha: NIES25_15180; pyruvate dehydrogenase E1 component subunit beta: NIES25_55260; dihydrolipoyl dehydrogenase: NIES25_53380; pyruvate dehydrogenase E2 component (dihydrolipoyllysine-residue acetyltransferase): NIES25_60920. Alternatively: 2 Reduced ferredoxin + Acetyl-CoA + CO2 + 2 H+ <=> 2 Oxidized ferredoxin + Pyruvate + CoA (R01196, EC 1.2.7.1). Catalysed by pyruvate-ferredoxin/flavodoxin oxidoreductase: NIES25_57650. Alternatively: Pyruvate + CoA + Oxidized flavodoxin <=> Acetyl-CoA + CO2 + Reduced flavodoxin (R10866, EC 1.2.8.1). Catalysed by pyruvate-ferredoxin/flavodoxin oxidoreductase: NIES25_57650.
(4) Enzyme N6-(dihydrolipoyl)lysine <=> Enzyme N6-(lipoyl)lysine. Enzyme N6-(dihydrolipoyl)lysine + NAD+ <=> Enzyme N6-(lipoyl)lysine + NADH + H+ (R07618, EC 1.8.1.4). Catalysed by dihydrolipoyl dehydrogenase: NIES25_53380.

Further reactions:
  alpha-D-Glucose => alpha-D-Glucose 6-phosphate. ATP + alpha-D-Glucose <=> ADP + alpha-D-Glucose 6-phosphate (R01786, EC 2.7.1.2). Catalysed by glucokinase: NIES25_19790; glucokinase: NIES25_08080, NIES25_21370.
  D-Fructose 6-phosphate => D-Fructose 1,6-bisphosphate. ATP + D-Fructose 6-phosphate <=> ADP + D-Fructose 1,6-bisphosphate (R00756, EC 2.7.1.11). Catalysed by ATP-dependent phosphofructokinase / diphosphate-dependent phosphofructokinase: NIES25_05030.
  Phosphoenolpyruvate => Pyruvate. ATP + Pyruvate <=> ADP + Phosphoenolpyruvate (R00200, EC 2.7.1.40). Catalysed by pyruvate kinase: NIES25_13260.
  beta-D-Glucose => beta-D-Glucose 6-phosphate. ATP + beta-D-Glucose <=> ADP + beta-D-Glucose 6-phosphate (R01600, EC 2.7.1.2). Catalysed by glucokinase: NIES25_19790; glucokinase: NIES25_08080, NIES25_21370.
  D-Fructose 6-phosphate <=> D-Fructose 1,6-bisphosphate. Diphosphate + D-Fructose 6-phosphate <=> Orthophosphate + D-Fructose 1,6-bisphosphate (R00764, EC 2.7.1.90). Catalysed by ATP-dependent phosphofructokinase / diphosphate-dependent phosphofructokinase: NIES25_05030.
  Acetate => Acetyl-CoA. ATP + Acetate + CoA <=> AMP + Diphosphate + Acetyl-CoA (R00235, EC 6.2.1.1). Catalysed by acetyl-CoA synthetase: NIES25_23200.
  Acetaldehyde <=> Acetate. Acetaldehyde + NAD+ + H2O <=> Acetate + NADH + H+ (R00710, EC 1.2.1.3). Catalysed by aldehyde dehydrogenase (NAD+): NIES25_21780.
  Ethanol <=> Acetaldehyde. Ethanol + NADP+ <=> Acetaldehyde + NADPH + H+ (R00746, EC 1.1.1.2). Catalysed by alcohol dehydrogenase (NADP+): NIES25_56900.
  D-Glucose 1-phosphate <=> alpha-D-Glucose 6-phosphate (R00959, EC 5.4.2.2). Catalysed by phosphoglucomutase: NIES25_03530.

Modules complete in this genome:
  Glycolysis, core module involving three-carbon compounds (M00002)
  Glycolysis (Embden-Meyerhof pathway), glucose => pyruvate (M00001)
  Pyruvate oxidation, pyruvate => acetyl-CoA (M00307)
